Aliivibrio_finisterrensis_MAG_02_testmultiplegenomes (TheMEMOLab/SalmonMicrobialGenomeAtlas_SMGA): Ubiquinone and other terpenoid-quinone biosynthesis
Organism: Aliivibrio finisterrensis
22 reactions and 15 genes.

reaction | equation | compartment | EC | gene rule | PMID
2OMMBOX: oxidoreductase | 2-Octaprenyl-3-methyl-6-methoxy-1,4-benzoquinone + NADPH + O2 -> H2O + NADP+ + 2-Octaprenyl-3-methyl-5-hydroxy-6-methoxy-1,4-benzoquinone | cytosol | - | Aliivibrio_finisterrensis_MAG_02__testmultiplegenomes.RAST.CDS.3139 | -
DMQMT2: 3-demethylubiquinone-9 3-o-methyltransferase | S-Adenosyl-L-methionine + 2-Octaprenyl-3-methyl-5-hydroxy-6-methoxy-1,4-benzoquinone <-> S-Adenosyl-L-homocysteine + Ubiquinone-8 | cytosol | - | Aliivibrio_finisterrensis_MAG_02__testmultiplegenomes.RAST.CDS.4125 or Aliivibrio_finisterrensis_MAG_02__testmultiplegenomes.RAST.CDS.4125 | -
CHRPL: Chorismate pyruvate lyase | chorismate -> 4-hydroxybenzoate + Pyruvate | cytosol | 4.1.3.40 | Aliivibrio_finisterrensis_MAG_02__testmultiplegenomes.RAST.CDS.3665 | -
HBZOPT: Hydroxybenzoate octaprenyltransferase | 4-hydroxybenzoate + all-trans-Octaprenyl diphosphate -> 3-Octaprenyl-4-hydroxybenzoate + Diphosphate | cytosol | 2.5.1.39 | Aliivibrio_finisterrensis_MAG_02__testmultiplegenomes.RAST.CDS.3666 | -
OPHBDC: Octaprenyl-hydroxybenzoate decarboxylase | 3-Octaprenyl-4-hydroxybenzoate + H+ -> 2-Octaprenylphenol + CO2 | cytosol | 4.1.1.98 | Aliivibrio_finisterrensis_MAG_02__testmultiplegenomes.RAST.CDS.2044 | -
NOPHMO: R04987 | 2-Octaprenylphenol + H+ + NADPH + O2 -> 2-Octaprenyl-6-hydroxyphenol + H2O + NADP+ | cytosol | - | Aliivibrio_finisterrensis_MAG_02__testmultiplegenomes.RAST.CDS.2122 | -
OHPHM: 2-octaprenyl-6-hydroxyphenol methylase | 2-Octaprenyl-6-hydroxyphenol + S-Adenosyl-L-methionine -> 2-Octaprenyl-6-methoxyphenol + S-Adenosyl-L-homocysteine + H+ | cytosol | 2.1.1.222 | Aliivibrio_finisterrensis_MAG_02__testmultiplegenomes.RAST.CDS.4125 or Aliivibrio_finisterrensis_MAG_02__testmultiplegenomes.RAST.CDS.4125 | -
OMPHHX3: 2-octaprenyl-6-methoxyphenol hydroxylase (anaerobic) | 2-Octaprenyl-6-methoxyphenol + 2 ATP + 3 H2O + NAD+ -> 2-Octaprenyl-6-methoxy-1,4-benzoquinol + 2 ADP + 3 H+ + NADH + 2 phosphate | cytosol | - | - | -
OMBZLM: 2-Octaprenyl-6-methoxy-benzoquinol methylase | 2-Octaprenyl-6-methoxy-1,4-benzoquinol + S-Adenosyl-L-methionine -> 2-Octaprenyl-3-methyl-6-methoxy- 1,4-benzoquinol + S-Adenosyl-L-homocysteine + H+ | cytosol | 2.1.1.201 | Aliivibrio_finisterrensis_MAG_02__testmultiplegenomes.RAST.CDS.2730 | -
OMMBLHX3: 2-Octaprenyl-3-methyl-6-methoxy-1,4-benzoquinol hydroxylase (anaerobic) | 2-Octaprenyl-3-methyl-6-methoxy- 1,4-benzoquinol + 2 ATP + 3 H2O + NAD+ -> 2-Octaprenyl-3-methyl-5-hydroxy-6-methoxy-1,4-benzoquinol + 2 ADP + 3 H+ + NADH + 2 phosphate | cytosol | - | - | -
DMQMT: 3-Dimethylubiquinonol 3-methyltransferase | 2-Octaprenyl-3-methyl-5-hydroxy-6-methoxy-1,4-benzoquinol + S-Adenosyl-L-methionine -> S-Adenosyl-L-homocysteine + H+ + Ubiquinol-8 | cytosol | 2.1.1.64 | Aliivibrio_finisterrensis_MAG_02__testmultiplegenomes.RAST.CDS.4125 | -
R04989: rxn03396 | 2-Octaprenyl-6-methoxyphenol + NADPH + O2 -> 2-Octaprenyl-6-methoxy-1,4-benzoquinone + H2O + H+ + NADP+ | cytosol | - | Aliivibrio_finisterrensis_MAG_02__testmultiplegenomes.RAST.CDS.2123 | -
OPHHX3: 2-Octaprenylphenol hydroxylase (anaerobic) | 2-Octaprenylphenol + 2 ATP + 3 H2O + NAD+ -> 2-Octaprenyl-6-hydroxyphenol + 2 ADP + 3 H+ + NADH + 2 phosphate | cytosol | - | - | -
ICHORS: isochorismate synthase | chorismate <-> Isochorismate | cytosol | 5.4.4.2 | Aliivibrio_finisterrensis_MAG_02__testmultiplegenomes.RAST.CDS.2260 or Aliivibrio_finisterrensis_MAG_02__testmultiplegenomes.RAST.CDS.2260 | -
SEPHCHS: 2-succinyl-5-enolpyruvyl-6-hydroxy-3-cyclohexene-1-carboxylic-acid synthase | 2-Oxoglutarate + H+ + Isochorismate -> 2-Succinyl-5-enolpyruvyl-6-hydroxy-3-cyclohexene-1-carboxylate + CO2 | cytosol | - | Aliivibrio_finisterrensis_MAG_02__testmultiplegenomes.RAST.CDS.2261 | -
SHCHCS3: 2-succinyl-6-hydroxy-2,4-cyclohexadiene-1-carboxylate synthase | 2-Succinyl-5-enolpyruvyl-6-hydroxy-3-cyclohexene-1-carboxylate -> 2-Succinyl-6-hydroxy-2,4-cyclohexadiene-1-carboxylate + Pyruvate | cytosol | 4.2.99.20 | Aliivibrio_finisterrensis_MAG_02__testmultiplegenomes.RAST.CDS.2262 | -
SUCBZS: O-succinylbenzoate-CoA synthase | 2-Succinyl-6-hydroxy-2,4-cyclohexadiene-1-carboxylate -> H2O + o-Succinylbenzoate | cytosol | 4.2.1.113 | Aliivibrio_finisterrensis_MAG_02__testmultiplegenomes.RAST.CDS.2264 | -
SUCBZL: o-succinylbenzoate-CoA ligase | ATP + CoA + o-Succinylbenzoate -> AMP + Diphosphate + O-Succinylbenzoyl-CoA | cytosol | 6.2.1.26 | Aliivibrio_finisterrensis_MAG_02__testmultiplegenomes.RAST.CDS.3098 | -
DHNAS: 1,4-dihydroxy-2-naphthoyl-CoA synthase | H+ + O-Succinylbenzoyl-CoA -> 1,4-Dihydroxy-2-naphthoyl-CoA + H2O | cytosol | - | Aliivibrio_finisterrensis_MAG_02__testmultiplegenomes.RAST.CDS.2263 | -
NPHS: naphthoate synthase | O-Succinylbenzoyl-CoA -> CoA + 1,4-Dihydroxy-2-naphthoate | cytosol | 4.1.3.36 | Aliivibrio_finisterrensis_MAG_02__testmultiplegenomes.RAST.CDS.2263 | -
DHNAOT4: 1,4-dihydroxy-2-naphthoate octaprenyltransferase | 1,4-Dihydroxy-2-naphthoate + H+ + all-trans-Octaprenyl diphosphate -> 2-Demethylmenaquinol 8 + CO2 + Diphosphate | cytosol | 2.5.1.74 | Aliivibrio_finisterrensis_MAG_02__testmultiplegenomes.RAST.CDS.3399 | -
AMMQLT8: S-adenosylmethione:2-demthylmenaquinole methyltransferase (menaquinone 8) | 2-Demethylmenaquinol 8 + S-Adenosyl-L-methionine -> S-Adenosyl-L-homocysteine + H+ + Menaquinol 8 | cytosol | 2.1.1.163 | Aliivibrio_finisterrensis_MAG_02__testmultiplegenomes.RAST.CDS.2730 | -